Folate biosynthesis in Aliivibrio sp.
Subsystem of Aliivibrio_sp__A11_bc57__testmultiplegenomes_RAST_fbamodel_SEED_model (TheMEMOLab/SalmonMicrobialGenomeAtlas_SMGA), a genome-scale metabolic model of Aliivibrio sp.. It holds 14 reactions and 13 genes.
The model file names no subsystems; reactions are grouped by the subsystem or pathway that their identifiers have in BiGG, VMH, KEGG or MetaCyc, so a group may be only a fragment of its pathway.

1. 5 6 7 8 tetrahydrobiopterin NAD plus oxidoreductase (rxn01313_c0), EC 1.5.1.34, 1.6.99.7
   NADH + H+ + Dihydrobiopterin ⇌ NAD + Tetrahydrobiopterin  (cytosol_0)
   Genes: Aliivibrio_sp._A11_bc57__testmultiplegenomes.RAST.CDS.2854 or Aliivibrio_sp._A11_bc57__testmultiplegenomes.RAST.CDS.3869

2. 5 6 7 8 tetrahydrobiopterin NADP plus oxidoreductase (rxn01314_c0), EC 1.5.1.34
   NADPH + H+ + Dihydrobiopterin ⇌ NADP + Tetrahydrobiopterin  (cytosol_0)
   Genes: Aliivibrio_sp._A11_bc57__testmultiplegenomes.RAST.CDS.3869 or Aliivibrio_sp._A11_bc57__testmultiplegenomes.RAST.CDS.2854

3. chorismate:L-glutamine aminotransferase (rxn01257_c0), EC 2.6.1.85
   L-Glutamine + Chorismate ⇌ L-Glutamate + ADC  (cytosol_0)
   Genes: Aliivibrio_sp._A11_bc57__testmultiplegenomes.RAST.CDS.2532 or Aliivibrio_sp._A11_bc57__testmultiplegenomes.RAST.CDS.1026

4. 7,8-dihydropteroate:L-glutamate ligase (ADP-forming) (rxn01603_c0), EC 6.3.2.12, 6.3.2.17
   ATP + L-Glutamate + Dihydropteroate → ADP + Phosphate + H+ + Dihydrofolate  (cytosol_0)
   Genes: Aliivibrio_sp._A11_bc57__testmultiplegenomes.RAST.CDS.326 and Aliivibrio_sp._A11_bc57__testmultiplegenomes.RAST.CDS.326

5. 4-amino-4-deoxychorismate pyruvate-lyase (rxn03841_c0), EC 4.1.3.38
   ADC → Pyruvate + H+ + ABEE  (cytosol_0)
   Genes: Aliivibrio_sp._A11_bc57__testmultiplegenomes.RAST.CDS.273

6. 2 amino 4 hydroxy 6 hydroxymethyl 7 8 dihydropteridine diphosphate 4 aminobenzoate 2 amino 4 hydroxydihydropteridine 6 methenyltransferase (rxn02201_c0), EC 2.5.1.15
   ABEE + 2-Amino-4-hydroxy-6-hydroxymethyl-7-8-dihydropteridinediphosphate → PPi + H+ + Dihydropteroate  (cytosol_0)
   Genes: Aliivibrio_sp._A11_bc57__testmultiplegenomes.RAST.CDS.1772 or (Aliivibrio_sp._A11_bc57__testmultiplegenomes.RAST.CDS.2646 or Aliivibrio_sp._A11_bc57__testmultiplegenomes.RAST.CDS.2571)

7. 2 amino 4 hydroxy 6 hydroxymethyl 7 8 dihydropteridine 4 aminobenzoate 2 amino 4 hydroxydihydropteridine 6 methenyltransferase (rxn02200_c0), EC 2.5.1.15
   ABEE + 6-hydroxymethyl dihydropterin ⇌ H2O + Dihydropteroate  (cytosol_0)
   Genes: Aliivibrio_sp._A11_bc57__testmultiplegenomes.RAST.CDS.1772 or (Aliivibrio_sp._A11_bc57__testmultiplegenomes.RAST.CDS.2646 or Aliivibrio_sp._A11_bc57__testmultiplegenomes.RAST.CDS.2571)

8. GTP 8 9 hydrolase (rxn00302_c0), EC 3.5.4.16
   H2O + GTP → Formamidopyrimidine nucleoside triphosphate  (cytosol_0)
   Genes: Aliivibrio_sp._A11_bc57__testmultiplegenomes.RAST.CDS.414

9. formamidopyrimidine nucleoside triphosphate amidohydrolase (rxn03419_c0), EC 3.5.4.16
   H2O + Formamidopyrimidine nucleoside triphosphate ⇌ Formate + H+ + 2,5-Diaminopyrimidine nucleoside triphosphate  (cytosol_0)
   Genes: Aliivibrio_sp._A11_bc57__testmultiplegenomes.RAST.CDS.414

10. 2 5 Diaminopyrimidine nucleoside triphosphate mutase (rxn03421_c0), EC 3.5.4.16
   2,5-Diaminopyrimidine nucleoside triphosphate ⇌ 2,5-Diamino-6-(5'-triphosphoryl-3',4'-trihydroxy-2'-oxopentyl)- amino-4-oxopyrimidine  (cytosol_0)
   Genes: Aliivibrio_sp._A11_bc57__testmultiplegenomes.RAST.CDS.414

11. 2 Amino 4 hydroxy 6 erythro 1 2 3 trihydroxypropyl dihydropteridine triphosphate hydrolase (rxn03174_c0), EC 3.5.4.16
   2,5-Diamino-6-(5'-triphosphoryl-3',4'-trihydroxy-2'-oxopentyl)- amino-4-oxopyrimidine → H2O + 7,8-Dihydroneopterin 3'-triphosphate  (cytosol_0)
   Genes: Aliivibrio_sp._A11_bc57__testmultiplegenomes.RAST.CDS.1424 or Aliivibrio_sp._A11_bc57__testmultiplegenomes.RAST.CDS.414

12. 2 Amino 4 hydroxy 6 erythro 1 2 3 trihydroxypropyl dihydropteridine triphosphate phosphohydrolase alkaline optimum (rxn03167_c0), EC 3.1.3.1
   3 H2O + 7,8-Dihydroneopterin 3'-triphosphate → 3 Phosphate + 3 H+ + Dihydroneopterin  (cytosol_0)
   Genes: Aliivibrio_sp._A11_bc57__testmultiplegenomes.RAST.CDS.718

13. 2 amino 4 hydroxy 6 D erythro 1 2 3 trihydroxypropyl 7 8 dihydropteridine glycolaldehyde lyase (rxn02504_c0), EC 4.1.2.25
   Dihydroneopterin ⇌ Glycolaldehyde + 6-hydroxymethyl dihydropterin  (cytosol_0)
   Genes: Aliivibrio_sp._A11_bc57__testmultiplegenomes.RAST.CDS.2570

14. ATP 2 amino 4 hydroxy 6 hydroxymethyl 7 8 dihydropteridine 6 pyrophosphotransferase (rxn02503_c0), EC 2.7.6.3
   ATP + 6-hydroxymethyl dihydropterin → AMP + H+ + 2-Amino-4-hydroxy-6-hydroxymethyl-7-8-dihydropteridinediphosphate  (cytosol_0)
   Genes: Aliivibrio_sp._A11_bc57__testmultiplegenomes.RAST.CDS.2646 or Aliivibrio_sp._A11_bc57__testmultiplegenomes.RAST.CDS.2571